Pathway: Folate biosynthesis - Dermacoccus nishinomiyaensis
KEGG pathway dni00790
Organism: Dermacoccus nishinomiyaensis (Prokaryotes > Bacteria > Actinomycetota > Dermacoccus)
Genes are placed on KEGG's reference pathway by orthology. The organism may not use every step.
Class: Metabolism > Metabolism of cofactors and vitamins

Tetrahydrofolate biosynthesis, GTP => THF (module M00126, partly present):
1) GTP => Formamidopyrimidine nucleoside triphosphate. GTP + H2O <=> Formamidopyrimidine nucleoside triphosphate (R00428, EC 3.5.4.16). Catalysed by GTP cyclohydrolase IA: HX89_12590.
2) Formamidopyrimidine nucleoside triphosphate => 2,5-Diaminopyrimidine nucleoside triphosphate. Formamidopyrimidine nucleoside triphosphate + H2O <=> 2,5-Diaminopyrimidine nucleoside triphosphate + Formate (R05046, EC 3.5.4.16). Catalysed by GTP cyclohydrolase IA: HX89_12590.
3) 2,5-Diaminopyrimidine nucleoside triphosphate <=> 2,5-Diamino-6-(5'-triphosphoryl-3',4'-trihydroxy-2'-oxopentyl)-amino-4-oxopyrimidine (R05048, EC 3.5.4.16). Catalysed by GTP cyclohydrolase IA: HX89_12590.
4) 2,5-Diamino-6-(5'-triphosphoryl-3',4'-trihydroxy-2'-oxopentyl)-amino-4-oxopyrimidine => 7,8-Dihydroneopterin 3'-triphosphate. 7,8-Dihydroneopterin 3'-triphosphate + H2O <=> 2,5-Diamino-6-(5'-triphosphoryl-3',4'-trihydroxy-2'-oxopentyl)-amino-4-oxopyrimidine (R04639, EC 3.5.4.16). Catalysed by GTP cyclohydrolase IA: HX89_12590.
5) 7,8-Dihydroneopterin 3'-triphosphate => Dihydroneopterin phosphate. Reaction R04638. No gene is listed for this step.
6) Dihydroneopterin phosphate => 7,8-Dihydroneopterin. Reaction R04621. No gene is listed for this step.
7) 7,8-Dihydroneopterin => 6-(Hydroxymethyl)-7,8-dihydropterin. 7,8-Dihydroneopterin <=> Glycolaldehyde + 6-(Hydroxymethyl)-7,8-dihydropterin (R03504, EC 4.1.2.25). Catalysed by dihydroneopterin aldolase / 2-amino-4-hydroxy-6-hydroxymethyldihydropteridine diphosphokinase: HX89_12580.
8) 6-(Hydroxymethyl)-7,8-dihydropterin => 6-Hydroxymethyl-7,8-dihydropterin diphosphate. ATP + 6-(Hydroxymethyl)-7,8-dihydropterin <=> AMP + 6-Hydroxymethyl-7,8-dihydropterin diphosphate (R03503, EC 2.7.6.3). Catalysed by dihydroneopterin aldolase / 2-amino-4-hydroxy-6-hydroxymethyldihydropteridine diphosphokinase: HX89_12580.
9) From the product of step 7: 6-(Hydroxymethyl)-7,8-dihydropterin => Dihydropteroate. 6-(Hydroxymethyl)-7,8-dihydropterin + 4-Aminobenzoate <=> Dihydropteroate + H2O (R03066, EC 2.5.1.15). Catalysed by dihydropteroate synthase: HX89_12585.
10) From the product of step 8: 6-Hydroxymethyl-7,8-dihydropterin diphosphate => Dihydropteroate. 6-Hydroxymethyl-7,8-dihydropterin diphosphate + 4-Aminobenzoate <=> Diphosphate + Dihydropteroate (R03067, EC 2.5.1.15). Catalysed by dihydropteroate synthase: HX89_12585.
11) Dihydropteroate => Dihydrofolate. ATP + Dihydropteroate + L-Glutamate <=> ADP + Orthophosphate + Dihydrofolate (R02237, EC 6.3.2.12, 6.3.2.17). Catalysed by dihydrofolate synthase / folylpolyglutamate synthase: HX89_05445.
12) Dihydrofolate <=> Tetrahydrofolate. Tetrahydrofolate + NAD+ <=> Dihydrofolate + NADH + H+ (R00936, EC 1.5.1.3). Catalysed by dihydrofolate reductase: HX89_05605. Alternatively: Tetrahydrofolate + NADP+ <=> Dihydrofolate + NADPH + H+ (R00939, EC 1.5.1.3). Catalysed by dihydrofolate reductase: HX89_05605.

Molybdenum cofactor biosynthesis, GTP => molybdenum cofactor (module M00880, partly present):
1) GTP => (8S)-3',8-Cyclo-7,8-dihydroguanosine 5'-triphosphate. GTP + S-Adenosyl-L-methionine + Reduced acceptor <=> (8S)-3',8-Cyclo-7,8-dihydroguanosine 5'-triphosphate + 5'-Deoxyadenosine + L-Methionine + Acceptor (R09394, EC 4.1.99.22). Catalysed by GTP 3',8-cyclase: HX89_06735.
2) (8S)-3',8-Cyclo-7,8-dihydroguanosine 5'-triphosphate => Precursor Z. (8S)-3',8-Cyclo-7,8-dihydroguanosine 5'-triphosphate + H2O <=> Precursor Z + Diphosphate (R11372, EC 4.6.1.17). Catalysed by cyclic pyranopterin monophosphate synthase: HX89_11390.
3) Precursor Z => Molybdopterin. Precursor Z + 2 Thiocarboxy-[sulfur-carrier protein] <=> Molybdopterin + 2 Sulfur-carrier protein (R09395, EC 2.8.1.12). Catalysed by molybdopterin synthase catalytic subunit: HX89_06730.
4) Molybdopterin => Adenylated molybdopterin. Reaction R09726. No gene is listed for this step.
5) Adenylated molybdopterin => Molybdoenzyme molybdenum cofactor. Adenylated molybdopterin + Molybdate <=> Molybdoenzyme molybdenum cofactor + AMP + H2O (R09735, EC 2.10.1.1). Catalysed by molybdopterin molybdotransferase: HX89_11395.

Further reactions:
  GTP => 2,5-Diamino-6-(5-phospho-D-ribosylamino)pyrimidin-4(3H)-one. GTP + 4 H2O <=> Formate + 2,5-Diamino-6-(5-phospho-D-ribosylamino)pyrimidin-4(3H)-one + 2 Orthophosphate (R00425, EC 3.5.4.25). Catalysed by 3,4-dihydroxy 2-butanone 4-phosphate synthase / GTP cyclohydrolase II: HX89_08260.
  Dihydrofolate <=> Folate. Dihydrofolate + NAD+ <=> Folate + NADH + H+ (R02235, EC 1.5.1.3). Catalysed by dihydrofolate reductase: HX89_05605.
  Folate => Tetrahydrofolate. Tetrahydrofolate + 2 NAD+ <=> Folate + 2 NADH + 2 H+ (R00937, EC 1.5.1.3). Catalysed by dihydrofolate reductase: HX89_05605.
  Tetrahydrofolate <=> THF-L-glutamate. ATP + Tetrahydrofolate + L-Glutamate <=> ADP + Orthophosphate + THF-L-glutamate (R00942, EC 6.3.2.17). Catalysed by dihydrofolate synthase / folylpolyglutamate synthase: HX89_05445.
  Folate => Tetrahydrofolate. Tetrahydrofolate + 2 NADP+ <=> Folate + 2 NADPH + 2 H+ (R00940, EC 1.5.1.3). Catalysed by dihydrofolate reductase: HX89_05605.
  Dihydrofolate <=> Folate. Dihydrofolate + NADP+ <=> Folate + NADPH + H+ (R02236, EC 1.5.1.3). Catalysed by dihydrofolate reductase: HX89_05605.
  4a-Hydroxytetrahydrobiopterin => Dihydrobiopterin. 4a-Hydroxytetrahydrobiopterin <=> Dihydrobiopterin + H2O (R04734, EC 4.2.1.96). Catalysed by 4a-hydroxytetrahydrobiopterin dehydratase: HX89_08795.
  7,8-Dihydrobiopterin => Tetrahydrobiopterin. Tetrahydrobiopterin + NADP+ <=> 7,8-Dihydrobiopterin + NADPH + H+ (R11765, EC 1.5.1.3). Catalysed by dihydrofolate reductase: HX89_05605.
  Chorismate => 4-Amino-4-deoxychorismate. Chorismate + L-Glutamine <=> 4-Amino-4-deoxychorismate + L-Glutamate (R01716, EC 2.6.1.85). Catalysed by para-aminobenzoate synthetase component II: HX89_00765; para-aminobenzoate synthetase component I: HX89_06710.
  THF-polyglutamate <=> THF-polyglutamate. ATP + THF-polyglutamate(n) + L-Glutamate <=> ADP + Orthophosphate + THF-polyglutamate(n+1) (R04241, EC 6.3.2.17). Catalysed by dihydrofolate synthase / folylpolyglutamate synthase: HX89_05445.
